Organism: Amphilophus citrinellus. Proteins placed by automatic annotation (unreviewed entries).

Sub-pathway: L-cysteine from L-homocysteine and L-serine
Step 1 of 2: cystathionine beta-synthase (EC 4.2.1.22). Genes: ENSACIG00000016875.1 (A0A3Q0SFD3), ENSACIG00000022872.1 (A0A3Q0TBV7)
  L-homocysteine + L-serine = L,L-cystathionine + H2O [RHEA:10112]
Step 2 of 2: cystathionine gamma-lyase (EC 4.4.1.1); homocysteine desulfhydrase (EC 4.4.1.2). Genes: ENSACIG00000012279.1 (A0A3Q0RTI5)
  L,L-cystathionine + H2O = 2-oxobutanoate + L-cysteine + NH4(+) [RHEA:14005]
  L-homoserine = 2-oxobutanoate + NH4(+) [RHEA:24923]
  L-homocysteine + H2O = 2-oxobutanoate + hydrogen sulfide + NH4(+) + H(+) [RHEA:14501]
  L-cysteine + H2O = hydrogen sulfide + pyruvate + NH4(+) + H(+) [RHEA:24931]
  L-selenocystathionine + H2O = L-selenocysteine + 2-oxobutanoate + NH4(+) [RHEA:31151]

Pathway: L-cysteine biosynthesis (amino-acid biosynthesis) in Amphilophus citrinellus.
